# Graft-versus-host disease - Ursus arctos (brown bear)
KEGG pathway uah05332
Organism: Ursus arctos (brown bear) (Eukaryotes > Animals > Mammals > Carnivora)
Projected from a reference pathway through KEGG orthologs, so not all of it need apply to this organism.
Class: Human Diseases > Immune disease

[Interactions and regulation (reference wiring, genes placed by orthology)]
  FASLG activates FAS.
  113243704 [MHC1] group (113243704 [MHC1], 113243706 [MHC1], 113243878 [MHC1], 113249452 [MHC1], 113250163 [MHC1], 113261534 [MHC1], 113264228 [MHC1], 123000236 [MHC1], 125283564 [MHC1]) activates 113265359 [TRBV].
  CD80/CD86 activates CD28.
  113243684 [MHC2] group (113243684 [MHC2], 113243685 [MHC2], 113243774 [MHC2], 113243775 [MHC2], 113243776 [MHC2], 113243777 [MHC2], 113243778 [MHC2], 113243779 [MHC2], 113243784 [MHC2], 113243786 [MHC2], 113243788 [MHC2]) activates 113265359 [TRBV].
  113243704 [MHC1] group has lost its interaction with KLRD1 group (KLRD1, 113247403 [KIR3DL], 113257891 [KLRC1], 113257892 [KLRC1], 113257893 [KLRC1], 113257894 [KLRC1], 113258081 [KLRC1]).

[Genes]
  113245994: granzyme B-like [K01353; EC 3.4.21.79]
  TNF (113243711): tumor necrosis factor [K03156]
  IL1A (113268160): interleukin-1 alpha [K04383]
  FASLG (113262825): tumor necrosis factor ligand superfamily member 6 [K04389]
  FAS (113258968): tumor necrosis factor receptor superfamily member 6 isoform X1 [K04390]
  IL1B (113242506): interleukin-1 beta [K04519]
  IFNG (113256304): interferon gamma [K04687]
  IL6 (113261280): interleukin-6 [K05405]
  CD80 (113251861): T-lymphocyte activation antigen CD80 [K05412]
  CD86 (113252170): T-lymphocyte activation antigen CD86 isoform X6 [K05413]
  IL2 (113255635): interleukin-2 [K05429]
  CD28 (113250560): T-cell-specific surface glycoprotein CD28 [K06470]
  KLRD1 (113257897): natural killer cells antigen CD94 isoform X1 [K06516]
  113257891: NKG2-F type II integral membrane protein-like [K06541]
  113257892: NKG2-A/NKG2-B type II integral membrane protein-like isoform X1 [K06541]
  113257893: killer cell lectin-like receptor subfamily C1 [K06541]
  113257894: NKG2-A/NKG2-B type II integral membrane protein-like [K06541]
  113258081: NKG2-A/NKG2-B type II integral membrane protein-like [K06541]
  113243704: DLA class I histocompatibility antigen, A9/A9 alpha chain-like isoform X1 [K06751]
  113243706: patr class I histocompatibility antigen, A-2 alpha chain [K06751]
  113243878: class I histocompatibility antigen, Gogo-OKO alpha chain [K06751]
  113249452: HLA class I histocompatibility antigen, A-11 alpha chain-like isoform X1 [K06751]
  113250163: DLA class I histocompatibility antigen, A9/A9 alpha chain isoform X1 [K06751]
  113261534: H-2 class I histocompatibility antigen, Q10 alpha chain-like isoform X1 [K06751]
  113264228: LOW QUALITY PROTEIN: HLA class I histocompatibility antigen, A-3 alpha chain [K06751]
  123000236: patr class I histocompatibility antigen, A-126 alpha chain [K06751]
  125283564: DLA class I histocompatibility antigen, A9/A9 alpha chain isoform X2 [K06751]
  113243684: LOW QUALITY PROTEIN: HLA class II histocompatibility antigen, DP alpha 1 chain [K06752]
  113243685: MHC class II antigen [K06752]
  113243774: HLA class II histocompatibility antigen, DR alpha chain [K06752]
  113243775: DLA class II histocompatibility antigen, DR-1 beta chain isoform X2 [K06752]
  113243776: SLA class II histocompatibility antigen, DQ haplotype D alpha chain [K06752]
  113243777: HLA class II histocompatibility antigen, DQ beta 1 chain isoform X3 [K06752]
  113243778: DLA class II histocompatibility antigen, DR-1 beta chain-like [K06752]
  113243779: HLA class II histocompatibility antigen, DO beta chain isoform X1 [K06752]
  113243784: HLA class II histocompatibility antigen, DM beta chain isoform X1 [K06752]
  113243786: HLA class II histocompatibility antigen, DM alpha chain isoform X1 [K06752]
  113243788: HLA class II histocompatibility antigen, DO alpha chain [K06752]
  PRF1 (113259145): perforin-1 [K07818]
  113247403: LOW QUALITY PROTEIN: killer cell immunoglobulin-like receptor 3DL3 [K07980]
  113265359: uncharacterized protein LOC113265359 [K10785]
